Cytokinins-O-glucoside biosynthesis

Organism: Vigna radiata
Source: Plant Reactome R-VRA-1119473; GO: cytokinin biosynthetic process (GO:0009691)

Inferred computationally, by protein orthology, from the curated rice pathway; names of forms and residue numbers follow that pathway's proteins.

Part of: Hormone signaling, transport, and metabolism

Steps (the source gives no order):

Step 1. trans-zeatin+UDP-D-glucose->trans-zeatin-O-glucoside+UDP
Inputs: trans-zeatin + UDP-Glc
Outputs: trans-zeatin-O-glucoside + UDP
Location: cytosol
Catalysed by: Trans-zeatin O-beta-D-glucosyltransferase, trans-zeatin O-beta-D-glucosyltransferase activity (EC 2.4.1.203)
Where:
  UDP-Glc = UDP-alpha-D-glucose(2-)
  Trans-zeatin O-beta-D-glucosyltransferase = any of LOC106778014, Homologues of UDP-glucoronosyl and UDP-glucosyl transferase domain containing protein (LOC_OS07G13770.1), LOC106777955
  Homologues of UDP-glucoronosyl and UDP-glucosyl transferase domain containing protein (LOC_OS07G13770.1) = any of LOC106757578, LOC106755625, LOC106757579

Step 2. dihydrozeatin+UDP-D-glucose->dihydrozeatin-O-glucoside+UDP
Inputs: dihydrozeatin + UDP-Glc
Outputs: dihydrozeatin-O-glucoside + UDP
Location: cytosol
Catalysed by: Trans-zeatin O-beta-D-glucosyltransferase, glycosyltransferase activity (EC 2.4)

Step 3. cis-zeatin+UDP-D-glucose->cis-zeatin-O-glucoside+UDP
Inputs: cis-zeatin + UDP-Glc
Outputs: cis-zeatin-O-glucoside + UDP
Location: cytosol
Catalysed by: Trans-zeatin O-beta-D-glucosyltransferase, cis-zeatin O-beta-D-glucosyltransferase activity (EC 2.4.1.215)

Step 4. dihydrozeatin-9-N-glucoside+UDP-D-glucose->dihydrozeatin-9-N-glucoside-O-glucoside+UDP
Inputs: dihydrozeatin-9-N-glucoside + UDP-Glc
Outputs: dihydrozeatin-9-N-glucoside-O-glucoside + UDP
Location: cytosol
Catalysed by: Trans-zeatin O-beta-D-glucosyltransferase, glycosyltransferase activity (EC 2.4)
Where:
  dihydrozeatin-9-N-glucoside = 9-(alpha-D-glucosyl)dihydrozeatin

Members (5): LOC106755625, LOC106757578, LOC106757579, LOC106777955, LOC106778014